Organism: Floricoccus penangensis ML061-4, genome GCF_023704295.1 (Bacilli); 9 of 11 orthologous groups of one pathway present.

- Cdd, Cytidine deaminase (COG0295; EC 3.5.4.5): KIW23_RS05175 (WP_070788499.1, 132 aa)
- Upp, Uracil phosphoribosyltransferase (COG0035; EC 2.4.2.9): KIW23_RS10085 (WP_070787441.1, 209 aa)
- PyrR, Uracil phosphoribosyltransferase (COG2065; EC 2.4.2.9): KIW23_RS04280 (WP_070787128.1, 173 aa)
- Udk, Uridine kinase (COG0572; EC 2.7.1.48): KIW23_RS06605 (WP_070787821.1, 217 aa)
- DeoA, Thymidine phosphorylase (COG0213; EC 2.4.2.4): KIW23_RS05165 (WP_251315640.1, 427 aa)
- NrdB, Ribonucleotide reductase beta subunit (COG0208; EC 1.17.4.1): KIW23_RS04175 (WP_251315484.1, 317 aa)
- NrdA, Ribonucleotide reductase alpha subunit (COG0209; EC 1.17.4.1): KIW23_RS04180 (WP_251315485.1, 718 aa)
- Tdk, Thymidine kinase (COG1435; EC 2.7.1.21): KIW23_RS02535 (WP_070792242.1, 196 aa)
- Udp, Uridine phosphorylase (COG2820; EC 2.4.2.3): KIW23_RS08140 (WP_251314509.1, 254 aa)
Not found in this genome: SsnA (COG0402), URH1 (COG1957)

Pathway or system: Pyrimidine salvage.
